Threonine biosynthesis in Ferrovum myxofaciens

Genome GCF_013181415.1 (Betaproteobacteria); 2 of 3 orthologous groups present.

- SrkA, Homoserine kinase (COG2334; EC 2.7.1.39): HO274_RS06385 (WP_031597875.1, 312 aa)
- ThrC, Threonine synthase (COG0498; EC 4.2.3.1): HO274_RS11190 (WP_273119697.1, 378 aa)
Not found in this genome: ThrB (COG0083)
